Hydrogen sulfide biosynthesis in Marinobacter excellens LAMA 842

Class: Sulfur metabolism. Proteins placed by automatic annotation (unreviewed entries).

Sub-pathway: sulfite from sulfate
Step 1 of 3: sulfate adenylyltransferase (EC 2.7.7.4). Genes: cysN (J122_1140, A0A137SEZ4), cysD (J122_1139, A0A137SF17)
  sulfate + ATP + H(+) = adenosine 5'-phosphosulfate + diphosphate [RHEA:18133]
